Arginine and proline metabolism in Lactobacillus xiangfangensis LMG 26013
Subsystem of EMBL GEMs Lactobacillus xiangfangensis LMG 26013, a genome-scale metabolic model of Lactobacillus xiangfangensis LMG 26013. It holds 14 reactions and 8 genes.
The model file names no subsystems; reactions are grouped by the subsystem or pathway that their identifiers have in BiGG, VMH, KEGG or MetaCyc, so a group may be only a fragment of its pathway.

1. Argininosuccinate synthase (ARGSS), EC 6.3.4.5
   L-Aspartate + ATP + L-Citrulline -> AMP + N(omega)-(L-Arginino)succinate + H+ + Diphosphate  (cytosol)
   Genes: WP_057706828.1

2. Argininosuccinate lyase (ARGSL), EC 4.3.2.1
   N(omega)-(L-Arginino)succinate <-> L-Arginine + Fumarate  (cytosol)
   Genes: WP_057706827.1

3. Carbamoyl-phosphate synthase (glutamine-hydrolysing) (CBPS), EC 6.3.5.5
   2 ATP + L-Glutamine + H2O + Bicarbonate -> 2 ADP + Carbamoyl phosphate + L-Glutamate + 2 H+ + Phosphate  (cytosol)
   Genes: WP_057705215.1 and WP_057705216.1

4. Glutamate 5-kinase (GLU5K), EC 2.7.2.11
   ATP + L-Glutamate -> ADP + L-Glutamate 5-phosphate  (cytosol)
   Genes: WP_057705779.1

5. Glutamate-5-semialdehyde dehydrogenase (G5SD), EC 1.2.1.41
   L-Glutamate 5-phosphate + H+ + NADPH -> L-Glutamate 5-semialdehyde + NADP+ + Phosphate  (cytosol)
   Genes: WP_057705749.1

6. L-glutamate 5-semialdehyde dehydratase (spontaneous) (G5SADs)
   L-Glutamate 5-semialdehyde -> 1-Pyrroline-5-carboxylate + H+ + H2O  (cytosol)
   Genes: none (spontaneous)

7. Pyrroline-5-carboxylate reductase (P5CR), EC 1.5.1.2
   1-Pyrroline-5-carboxylate + 2 H+ + NADPH -> NADP+ + L-Proline  (cytosol)
   Genes: WP_057706944.1

8. Pyrroline-5-carboxylate reductase(nadh) (P5CRx), EC 1.5.99.8
   1-Pyrroline-5-carboxylate + 2 H+ + NADH -> NAD+ + L-Proline  (cytosol)
   Genes: WP_057706944.1

9. 5-methylthioribose kinase (MTRK), EC 2.7.1.100
   5-Methylthio-D-ribose + ATP -> ADP + H+ + 5-Methylthio-5-deoxy-D-ribose 1-phosphate  (cytosol)

10. 5-methylthioribose-1-phosphate isomerase (MTRI), EC 5.3.1.23
   5-Methylthio-5-deoxy-D-ribose 1-phosphate <-> 5-Methylthio-5-deoxy-D-ribulose 1-phosphate  (cytosol)

11. 5-Methylthio-5-deoxy-D-ribulose 1-phosphate dehydratase (MDRPD), EC 4.2.1.109
   5-Methylthio-5-deoxy-D-ribulose 1-phosphate -> H2O + 2,3-diketo-5-methylthio-1-phosphopentane  (cytosol)

12. 2,3-diketo-5-methylthio-1-phosphopentane degradation reaction (DKMPPD3)
   3 H2O + 2 NAD+ + 2,3-diketo-5-methylthio-1-phosphopentane -> Formate + 4 H+ + 2 NADH + Phosphate + 2-keto-4-methylthiobutyrate  (cytosol)

13. Succinate-semialdehyde dehydrogenase (NAD) (SSALx), EC 1.2.1.24
   H2O + NAD+ + Succinic semialdehyde -> 2 H+ + NADH + Succinate  (cytosol)
   Genes: WP_057705914.1

14. Succinate-semialdehyde dehydrogenase (NADP) (SSALy), EC 1.2.1.79
   H2O + NADP+ + Succinic semialdehyde -> 2 H+ + NADPH + Succinate  (cytosol)
   Genes: WP_057705914.1

Genes: WP_057706827.1, WP_057706828.1, WP_057705215.1, WP_057705216.1, WP_057705749.1, WP_057705779.1, WP_057706944.1, WP_057705914.1